# Pentose and glucuronate interconversions - Phalaenopsis equestris
KEGG pathway peq00040
Organism: Phalaenopsis equestris (Eukaryotes > Plants > Monocots > Orchid family)
Projected from a reference pathway through KEGG orthologs, so not all of it need apply to this organism.
Class: Metabolism > Carbohydrate metabolism

[Pectin degradation (module M00081, complete in this genome)]
1) Pectin => Pectate. Pectin + n H2O <=> n Methanol + Pectate (R02362, EC 3.1.1.11). Catalysed by pectinesterase: 110021181, 110022487, 110022784, 110025484, 110027198, 110027208, 110028435, 110029013, 110029424, 110030249, 110033483, 110033486, 110033510, 110034957, 110039280, 110039337.
2) Pectate => Digalacturonate. Pectate + H2O <=> Digalacturonate + Pectate (R02360, EC 3.2.1.15). Catalysed by polygalacturonase: 110018369, 110020880, 110022155, 110024411, 110025876, 110027454, 110028440, 110028819, 110029251, 110036028, 110037169, 110037203.
3) Digalacturonate => D-Galacturonate. Digalacturonate + H2O <=> 2 D-Galacturonate (R07413, EC 3.2.1.67). Catalysed by galacturan 1,4-alpha-galacturonidase: 110018611, 110023987, 110028130, 110039290.

[UDP-GlcA biosynthesis, myo-inositol => GlcA => UDP-GlcA (module M00994, complete in this genome)]
1) myo-Inositol => D-Glucuronate. myo-Inositol + Oxygen <=> D-Glucuronate + H2O (R01184, EC 1.13.99.1). Catalysed by inositol oxygenase: 110022012.
2) D-Glucuronate <=> D-Glucuronate 1-phosphate. ATP + D-Glucuronate <=> ADP + D-Glucuronate 1-phosphate (R01476, EC 2.7.1.43). Catalysed by glucuronokinase: 110037504.
3) D-Glucuronate 1-phosphate <=> UDP-glucuronate. UTP + D-Glucuronate 1-phosphate <=> Diphosphate + UDP-glucuronate (R01381, EC 2.7.7.64). Catalysed by UDP-sugar pyrophosphorylase: 110033390.

[Further reactions]
UDP-glucose <=> UDP-glucuronate. UDP-glucose + H2O + 2 NAD+ <=> UDP-glucuronate + 2 NADH + 2 H+ (R00286, EC 1.1.1.22). Catalysed by UDPglucose 6-dehydrogenase: 110035151, 110035730.
D-Glucuronate <=> L-Gulonate. L-Gulonate + NADP+ <=> D-Glucuronate + NADPH + H+ (R01481, EC 1.1.1.2). Catalysed by alcohol dehydrogenase (NADP+): 110018228, 110029298, 110030371, 110030372.
Xylitol <=> D-Xylulose. Xylitol + NAD+ <=> D-Xylulose + NADH + H+ (R01896, EC 1.1.1.14). Catalysed by L-iditol 2-dehydrogenase: 110018795, 110030485, 110039238.
D-Xylulose <=> D-Xylulose 5-phosphate. ATP + D-Xylulose <=> ADP + D-Xylulose 5-phosphate (R01639, EC 2.7.1.17). Catalysed by xylulokinase: 110025941, 110034942.
D-Glucose 1-phosphate => UDP-glucose. UTP + D-Glucose 1-phosphate <=> Diphosphate + UDP-glucose (R00289, EC 2.7.7.64, 2.7.7.9). Catalysed by UTP--glucose-1-phosphate uridylyltransferase: 110036747; UDP-sugar pyrophosphorylase: 110033390.
D-Xylose <=> D-Xylulose (R01432, EC 5.3.1.5). Catalysed by xylose isomerase: 110039607.
Pectate => D-Galacturonate. Pectate + H2O <=> D-Galacturonate + Pectate (R01982, EC 3.2.1.15, 3.2.1.67). Catalysed by polygalacturonase: 110018369, 110020880, 110022155, 110024411, 110025876, 110027454, 110028440, 110028819, 110029251, 110036028, 110037169, 110037203; galacturan 1,4-alpha-galacturonidase: 110018611, 110023987, 110028130, 110039290.
Pectate => 4-(4-Deoxy-alpha-D-gluc-4-enuronosyl)-D-galacturonate. Pectate <=> 4-(4-Deoxy-alpha-D-gluc-4-enuronosyl)-D-galacturonate + Pectate (R02361, EC 4.2.2.2). Catalysed by pectate lyase: 110018751, 110018796, 110019265, 110021928, 110023991, 110026428, 110030481, 110031868, 110034645, 110037932, 110038239.
D-Ribulose 5-phosphate <=> D-Xylulose 5-phosphate (R01529, EC 5.1.3.1). Catalysed by ribulose-phosphate 3-epimerase: 110024844, 110028925.
D-Ribulose <=> D-Ribulose 5-phosphate. ATP + D-Ribulose <=> ADP + D-Ribulose 5-phosphate (R01526, EC 2.7.1.47). Catalysed by D-ribulokinase: 110032282; D-ribulokinase: 110033050.

[Modules complete in this genome]
Pectin degradation (M00081)
UDP-GlcA biosynthesis, myo-inositol => GlcA => UDP-GlcA (M00994)
